Organism: Aliiroseovarius pelagivivens. Proteins placed by automatic annotation (unreviewed entries).

Other members. Genes: punA (ALP8811_01962, A0A2R8ALM3)

Pathway: purine nucleoside salvage (purine metabolism) in Aliiroseovarius pelagivivens.
